Clusters of the STRING functional association network
Organism: Juglans regia

Mostly uncharacterized, incl. Regulation of asymmetric cell division, and Cell wall/vacuolar inhibitor of fructosidase: LOC108979226, LOC108980054, LOC108980874, LOC108981717, LOC108985113, LOC108987541, LOC108991718, LOC108992208, LOC108993913, LOC108994444, LOC108994857, LOC108998251, LOC109008458, LOC109010606, LOC109010778, LOC109013225, LOC109013276, LOC109014330, LOC109014947, LOC109022325
Mostly uncharacterized, incl. F-box protein At3g18720-like, and Pla a 1-like: LOC108980874, LOC108987541, LOC108992208, LOC108994444, LOC108994857, LOC108998251, LOC109013225, LOC109013276, LOC109014330, LOC109014947, LOC109022325
Mixed, incl. F-box protein At3g18720-like, and Pla a 1-like: LOC108980874, LOC108992208, LOC108994444, LOC109014947, LOC109022325
Mixed, incl. ANTH domain, and Malectin-like domain: LOC108987541, LOC108994857, LOC108998251, LOC109013225, LOC109014330
Mixed, incl. Regulation of asymmetric cell division, and Pectate lyase activity: LOC108979226, LOC108981717, LOC108985113, LOC109008458, LOC109010606
Mitochondrial calcium ion transport: LOC108979230, LOC108982624, LOC108983779, LOC108984983, LOC108986799, LOC108986998, LOC108987405, LOC108988629, LOC108989174, LOC108989798, LOC108992211, LOC108992812, LOC108995371, LOC108996326, LOC108996614, LOC108996638, LOC108997498, LOC108999215, LOC109000372, LOC109001890, LOC109002587, LOC109002588, LOC109003546, LOC109004342, LOC109004908, LOC109006808, LOC109006807, LOC109007514, LOC109007642, LOC109008867, LOC109010119, LOC109010189, LOC109010382, LOC109011253, LOC109011771, LOC109012305, LOC109012399, LOC109013007, LOC109015000, LOC109017124, LOC109017630, LOC109019649, LOC109019739, LOC109020080, LOC109020345, LOC109020493
Mostly uncharacterized, incl. E3 ubiquitin-protein ligase BAH1, and Non-membrane spanning protein tyrosine kinase activity: LOC108981654, LOC108984157, LOC108984156, LOC108985269, LOC108989794, LOC108990678, LOC108990838, LOC108990849, LOC109005268, LOC109009699, LOC109014510, LOC109017405
Mixed, incl. Non-membrane spanning protein tyrosine kinase activity, and Expansin: LOC108984157, LOC108984156, LOC108985269, LOC108989794, LOC108990678, LOC108990838, LOC108990849
Mitochondrial calcium ion transport: LOC108979230, LOC108983779, LOC108984983, LOC108986799, LOC108987405, LOC108988629, LOC108989174, LOC108989798, LOC108992211, LOC108992812, LOC108995371, LOC108996326, LOC108996614, LOC108996638, LOC108997498, LOC108999215, LOC109000372, LOC109002588, LOC109003546, LOC109004342, LOC109004908, LOC109006808, LOC109006807, LOC109007514, LOC109007642, LOC109008867, LOC109010119, LOC109011253, LOC109011771, LOC109012305, LOC109012399, LOC109013007, LOC109015000, LOC109017124, LOC109017630, LOC109019649, LOC109019739, LOC109020080, LOC109020345, LOC109020493
E3 ubiquitin-protein ligase BAH1, and GDSL lipase/esterase-like, plant: LOC109001873, LOC109004424, LOC109006484, LOC109006482, LOC109006483, LOC109011964, LOC109013720, LOC109014509
Mitochondrial calcium ion transport: LOC108979230, LOC108983779, LOC108984983, LOC108986799, LOC108987405, LOC108988629, LOC108989174, LOC108992211, LOC108992812, LOC108995371, LOC108996326, LOC108996614, LOC108997498, LOC108999215, LOC109000372, LOC109002588, LOC109003546, LOC109004342, LOC109004908, LOC109006808, LOC109006807, LOC109007642, LOC109010119, LOC109011253, LOC109011771, LOC109012399, LOC109013007, LOC109015000, LOC109017124, LOC109019649, LOC109019739, LOC109020080, LOC109020345, LOC109020493
Mixed, incl. (E,E)-geranyllinalool synthase activity, and Transferase family: LOC108979729, LOC108979728, LOC108979736, LOC108980512, LOC108980515, LOC108981381, LOC108983174, LOC108985504, LOC108987352, LOC108988113, LOC108988286, LOC108991211, LOC108994055, LOC108995381, LOC108997826, LOC108998273, LOC109002643, LOC109005073, LOC109007309, LOC109007314, LOC109009523, LOC109009918, LOC109011089, LOC109011338, LOC109011627, LOC109011967, LOC109013550, LOC109014059, LOC109014657, LOC109016172, LOC109016631, LOC109016894, LOC109018334, LOC109018435, LOC109019722, LOC109020621, LOC109020812, LOC109020939
Mostly uncharacterized, incl. (E,E)-geranyllinalool synthase activity, and CRIB domain-containing protein RIC1-like: LOC108979729, LOC108979728, LOC108979736, LOC108980515, LOC108981381, LOC108983174, LOC108985504, LOC108987352, LOC108988113, LOC108988286, LOC108991211, LOC108995381, LOC108997826, LOC108998273, LOC109002643, LOC109007309, LOC109007314, LOC109009523, LOC109009918, LOC109011089, LOC109013550, LOC109014059, LOC109014657, LOC109016631, LOC109018334, LOC109018435, LOC109020812, LOC109020939
Mostly uncharacterized, incl. (E,E)-geranyllinalool synthase activity, and CRIB domain-containing protein RIC1-like: LOC108979729, LOC108979736, LOC108980515, LOC108981381, LOC108983174, LOC108988286, LOC108991211, LOC108995381, LOC108997826, LOC108998273, LOC109002643, LOC109007314, LOC109009523, LOC109009918, LOC109011089, LOC109013550, LOC109014657, LOC109018435, LOC109020812, LOC109020939
Mostly uncharacterized, incl. (E,E)-geranyllinalool synthase activity, and Ribosomal protein L18: LOC108979729, LOC108980515, LOC108983174, LOC108988286, LOC108995381, LOC108997826, LOC108998273, LOC109002643, LOC109007314, LOC109011089, LOC109014657, LOC109018435, LOC109020812, LOC109020939
Mixed, incl. Ribosomal protein L18, and LEAF RUST 10 DISEASE-RESISTANCE LOCUS RECEPTOR-LIKE PROTEIN KINASE-like 1.1/1.2/1.3/1.4/1.5: LOC108979729, LOC108983174, LOC108988286, LOC108995381, LOC108997826, LOC109002643
Mitochondrial calcium ion transport: LOC108983779, LOC108984983, LOC108986799, LOC108987405, LOC108988629, LOC108989174, LOC108992211, LOC108992812, LOC108995371, LOC108996326, LOC108997498, LOC109000372, LOC109003546, LOC109004342, LOC109004908, LOC109006808, LOC109007642, LOC109010119, LOC109011253, LOC109011771, LOC109012399, LOC109015000, LOC109017124, LOC109019649, LOC109019739, LOC109020080, LOC109020345
Uniplex complex, and Prohibitin homologues: LOC108983779, LOC108984983, LOC108986799, LOC108987405, LOC108988629, LOC108989174, LOC108992211, LOC108995371, LOC108997498, LOC109003546, LOC109006808, LOC109012399, LOC109015000, LOC109017124, LOC109019739, LOC109020080, LOC109020345
Uniplex complex, and Prohibitin homologues: LOC108983779, LOC108986799, LOC108988629, LOC108989174, LOC108992211, LOC108995371, LOC108997498, LOC109003546, LOC109012399, LOC109015000, LOC109017124
Mixed, incl. Non-specific lipid-transfer protein-like, and Domain of unknown function (DUF3511): LOC108979728, LOC108987352, LOC108988113, LOC109016631, LOC109018334
Mixed, incl. Histone H3-K4 demethylation, and (E,E)-geranyllinalool synthase activity: LOC108980512, LOC108994055, LOC109005073, LOC109011338, LOC109011627
Mostly uncharacterized, incl. PLD-regulated protein1-like, and Protein MAINTENANCE OF MERISTEMS-like: LOC108979771, LOC108979801, LOC108982792, LOC108983440, LOC108984077, LOC108984388, LOC108985958, LOC108987017, LOC108989011, LOC108989507, LOC108989600, LOC108991086, LOC108991704, LOC108992709, LOC108995685, LOC108998513, LOC108998548, LOC109002900, LOC109002912, LOC109003297, LOC109005432, LOC109007010, LOC109007475, LOC109011122, LOC109011196, LOC109011870, LOC109013444, LOC109021450
Mixed, incl. BURP domain, and Leucine Rich Repeat: LOC108979801, LOC108982792, LOC108983440, LOC108984077, LOC108987017, LOC108989507, LOC108991704, LOC108995685, LOC109003297, LOC109005432, LOC109011196, LOC109011870, LOC109021450
Mixed, incl. Leucine Rich Repeat, and Protein MAINTENANCE OF MERISTEMS-like: LOC108983440, LOC108984077, LOC108987017, LOC108991704, LOC109005432, LOC109011196, LOC109021450
Uniplex complex: LOC108988629, LOC108989174, LOC108992211, LOC108997498, LOC109003546
Mixed, incl. PLD-regulated protein1-like, and F-box protein At3g18720-like: LOC108979801, LOC108989507, LOC108995685, LOC109003297, LOC109011870
Mixed, incl. Pathogenesis-related protein Bet v I family, and Mlo-related protein: LOC108989011, LOC108991086, LOC108992709, LOC108998513, LOC108998548, LOC109002900, LOC109002912, LOC109007010, LOC109007475, LOC109011122
Mixed, incl. Pathogenesis-related protein Bet v I family, and Mlo-related protein: LOC108991086, LOC108998548, LOC109007010, LOC109007475, LOC109011122
Mixed, incl. Root hair elongation, and Expansin: LOC108984707, LOC108990677, LOC108990679, LOC108991795, LOC108994115, LOC108994133, LOC109012817
Mostly uncharacterized, incl. Protein of unknown function DUF247, plant, and Protein DYAD/AMEIOTIC 1: LOC108979110, LOC108979957, LOC108980479, LOC108981023, LOC108981079, LOC108981952, LOC108982228, LOC108983019, LOC108983071, LOC108983493, LOC108985335, LOC108986491, LOC108987549, LOC108987782, LOC108988388, LOC108988594, LOC108989348, LOC108989398, LOC108989444, LOC108990248, LOC108990307, LOC108990559, LOC108990718, LOC108990996, LOC108991336, LOC108992207, LOC108994026, LOC108997088, LOC108998589, LOC108998711, LOC108998747, LOC108999080, LOC108999420, LOC109000270, LOC109000593, LOC109001215, LOC109004116, LOC109006371, LOC109007305, LOC109008145, LOC109008202, LOC109009571, LOC109009806, LOC109011943, LOC109012056, LOC109012285, LOC109012587, LOC109013072, LOC109013676, LOC109014424, LOC109016368, LOC109018153, LOC109018936, LOC109019010, LOC109020160
Mixed, incl. Protein of unknown function DUF247, plant, and Jacalin-like lectin domain: LOC108979110, LOC108981023, LOC108981952, LOC108983019, LOC108983493, LOC108985335, LOC108986491, LOC108987549, LOC108987782, LOC108988388, LOC108989348, LOC108990248, LOC108990307, LOC108990718, LOC108990996, LOC108991336, LOC108994026, LOC108998589, LOC108999080, LOC109000593, LOC109004116, LOC109006371, LOC109007305, LOC109008145, LOC109008202, LOC109012056, LOC109012587, LOC109013072, LOC109013676, LOC109016368, LOC109018153, LOC109019010, LOC109020160
Mixed, incl. Protein of unknown function DUF247, plant, and PLD-regulated protein1-like: LOC108979110, LOC108981023, LOC108981952, LOC108983019, LOC108983493, LOC108985335, LOC108987549, LOC108987782, LOC108988388, LOC108989348, LOC108990248, LOC108990307, LOC108990718, LOC108990996, LOC108998589, LOC108999080, LOC109000593, LOC109006371, LOC109007305, LOC109008145, LOC109012056, LOC109013072, LOC109013676, LOC109016368, LOC109019010, LOC109020160
Mostly uncharacterized, incl. SAM domain (Sterile alpha motif), and Kunitz inhibitor STI-like superfamily: LOC108981023, LOC108983019, LOC108985335, LOC108987549, LOC108987782, LOC108988388, LOC108990248, LOC108990307, LOC108990718, LOC108990996, LOC108998589, LOC109000593, LOC109007305, LOC109008145, LOC109012056, LOC109020160
Mostly uncharacterized, incl. SAM domain (Sterile alpha motif), and Kunitz inhibitor STI-like superfamily: LOC108981023, LOC108983019, LOC108985335, LOC108987782, LOC108988388, LOC108990248, LOC108990718, LOC108990996, LOC108998589, LOC109008145, LOC109012056
Mixed, incl. SAM domain (Sterile alpha motif), and BURP domain: LOC108981023, LOC108990248, LOC108990718, LOC108990996, LOC108998589, LOC109012056
Mixed, incl. Non-specific lipid-transfer protein-like, and RIN4, pathogenic type III effector avirulence factor Avr cleavage site: LOC108987549, LOC108990307, LOC109000593, LOC109007305, LOC109020160
Mixed, incl. PLD-regulated protein1-like, and Domain of unknown function DUF641, plant: LOC108979110, LOC108981952, LOC108983493, LOC108989348, LOC108999080, LOC109006371, LOC109013072, LOC109013676, LOC109016368, LOC109019010
Mixed, incl. PLD-regulated protein1-like, and Casparian strip membrane protein domain: LOC108981952, LOC108983493, LOC108989348, LOC109013072, LOC109019010
Domain of unknown function DUF641, plant, and Plant protein of unknown function: LOC108979110, LOC108999080, LOC109006371, LOC109013676, LOC109016368
Mixed, incl. Jacalin-like lectin domain, and Protein PHYTOCHROME KINASE SUBSTRATE: LOC108986491, LOC108991336, LOC108994026, LOC109004116, LOC109008202, LOC109012587, LOC109018153
